Anaplerotic Reactions in Thiomicrorhabdus arctica DSM 13458
Subsystem of EMBL GEMs Thiomicrorhabdus arctica DSM 13458, a genome-scale metabolic model of Thiomicrorhabdus arctica DSM 13458. It holds 5 reactions and 4 genes.
The model file names no subsystems; reactions are grouped by the subsystem or pathway that their identifiers have in BiGG, VMH, KEGG or MetaCyc, so a group may be only a fragment of its pathway.

1. Malic enzyme (NAD) (ME1), EC 1.1.1.39
   L-Malate + NAD+ -> CO2 + NADH + Pyruvate  (cytosol)
   Genes: WP_019557373.1

2. Malic enzyme (NADP) (ME2), EC 1.1.1.40
   L-Malate + NADP+ -> CO2 + NADPH + Pyruvate  (cytosol)
   Genes: WP_019557373.1

3. Inorganic diphosphatase (PPA), EC 3.6.1.1
   H2O + Diphosphate -> H+ + 2 Phosphate  (cytosol)
   Genes: WP_019556769.1 or WP_026329591.1

4. Inorganic triphosphatase (PPA2), EC 3.6.1.25
   H2O + Inorganic triphosphate -> H+ + Phosphate + Diphosphate  (cytosol)
   Genes: WP_026329591.1

5. Phosphoenolpyruvate carboxylase (PPC), EC 4.1.1.31
   CO2 + H2O + Phosphoenolpyruvate -> H+ + Oxaloacetate + Phosphate  (cytosol)
   Genes: WP_019556770.1

Genes: WP_019557373.1, WP_019556769.1, WP_026329591.1, WP_019556770.1